Organism: Micromonas commoda
Source: MapMan bin assignment (PLAZA 5.0)

Ubc13-Uev1 conjugating E2 complex (2):
MCO03G512, MCO01G707

MapMan bin: Protein homeostasis > ubiquitin-proteasome system > ubiquitin-fold protein conjugation > ubiquitin conjugation (ubiquitylation) > polyubiquitination
Identifier: 19.2.2.1.5
Parent bin: Protein homeostasis > ubiquitin-proteasome system > ubiquitin-fold protein conjugation > ubiquitin conjugation (ubiquitylation)
Child terms with annotated genes: Protein homeostasis > ubiquitin-proteasome system > ubiquitin-fold protein conjugation > ubiquitin conjugation (ubiquitylation) > polyubiquitination > Ubc13-Uev1 conjugating E2 complex (2)
